# Amino sugar and nucleotide sugar metabolism - Candidatus Mycalebacterium zealandia
KEGG pathway mzl00520
Organism: Candidatus Mycalebacterium zealandia (Prokaryotes > Bacteria > Thermodesulfobacteriota > Mycalebacterium)
Genes are placed on KEGG's reference pathway by orthology. The organism may not use every step.
Only part of this genome's gene assignments is listed here.
Class: Metabolism > Glycan biosynthesis and metabolism

## UDP-MurNAc biosynthesis, Fru-6P => UDP-MurNAc (module M00995, complete in this genome)
1. D-Fructose 6-phosphate => D-Glucosamine 6-phosphate. L-Glutamine + D-Fructose 6-phosphate <=> L-Glutamate + D-Glucosamine 6-phosphate (R00768, EC 2.6.1.16). Catalysed by glutamine---fructose-6-phosphate transaminase (isomerizing): glmS (GKS04_05465).
2. D-Glucosamine 6-phosphate <=> alpha-D-Glucosamine 1-phosphate. alpha-D-Glucosamine 1-phosphate <=> D-Glucosamine 6-phosphate (R02060, EC 5.4.2.10). Catalysed by phosphoglucosamine mutase: glmM (GKS04_04350).
3. alpha-D-Glucosamine 1-phosphate => N-Acetyl-alpha-D-glucosamine 1-phosphate. Acetyl-CoA + alpha-D-Glucosamine 1-phosphate <=> CoA + N-Acetyl-alpha-D-glucosamine 1-phosphate (R05332, EC 2.3.1.157). Catalysed by bifunctional UDP-N-acetylglucosamine pyrophosphorylase / glucosamine-1-phosphate N-acetyltransferase: glmU (GKS04_05460).
4. N-Acetyl-alpha-D-glucosamine 1-phosphate => UDP-N-acetyl-alpha-D-glucosamine. UTP + N-Acetyl-alpha-D-glucosamine 1-phosphate <=> Diphosphate + UDP-N-acetyl-alpha-D-glucosamine (R00416, EC 2.7.7.23). Catalysed by bifunctional UDP-N-acetylglucosamine pyrophosphorylase / glucosamine-1-phosphate N-acetyltransferase: glmU.
5. UDP-N-acetyl-alpha-D-glucosamine => UDP-N-acetyl-3-(1-carboxyvinyl)-D-glucosamine. Phosphoenolpyruvate + UDP-N-acetyl-alpha-D-glucosamine <=> UDP-N-acetyl-3-(1-carboxyvinyl)-D-glucosamine + Orthophosphate (R00660, EC 2.5.1.7). Catalysed by UDP-N-acetylglucosamine 1-carboxyvinyltransferase: murA (GKS04_01675).
6. UDP-N-acetyl-3-(1-carboxyvinyl)-D-glucosamine => UDP-N-acetylmuramate. UDP-N-acetylmuramate + NAD+ <=> UDP-N-acetyl-3-(1-carboxyvinyl)-D-glucosamine + NADH + H+ (R03191, EC 1.3.1.98). Catalysed by UDP-N-acetylmuramate dehydrogenase: murB (GKS04_00295). Alternatively: UDP-N-acetylmuramate + NADP+ <=> UDP-N-acetyl-3-(1-carboxyvinyl)-D-glucosamine + NADPH + H+ (R03192, EC 1.3.1.98). Catalysed by UDP-N-acetylmuramate dehydrogenase: murB.

## Modules complete in this genome
* UDP-GlcNAc biosynthesis, prokaryotes, Fru-6P => UDP-GlcNAc (M00909)
* UDP-MurNAc biosynthesis, Fru-6P => UDP-MurNAc (M00995)
